Pathway: Nucleotide excision repair - Streptomyces fradiae
KEGG pathway sfb03420
Organism: Streptomyces fradiae (Prokaryotes > Bacteria > Actinomycetota > Streptomyces)
The steps and any description are KEGG's general ones. This genome's genes are matched to them by orthology.
Only part of this genome's gene assignments is listed here.
Class: Genetic Information Processing > Replication and repair

## Genes
  ligA (CP974_21955): NAD-dependent DNA ligase LigA [K01972; EC 6.5.1.2]
  polA (CP974_06620): DNA polymerase I [K02335; EC 2.7.7.7]
  pcrA (CP974_18810): DNA helicase PcrA [K03657; EC 5.6.2.4]
  CP974_20590: ATP-dependent helicase [K03657; EC 5.6.2.4]
  CP974_20610: ATP-dependent DNA helicase UvrD2 [K03657; EC 5.6.2.4]
  uvrA (CP974_06465): excinuclease ABC subunit A [K03701]
  uvrB (CP974_06500): excinuclease ABC subunit B [K03702]
  uvrC (CP974_06455): excinuclease ABC subunit C [K03703]
  mfd (CP974_11775): transcription-repair coupling factor [K03723; EC 5.6.2.4]
  CP974_13175: helicase [K10843; EC 5.6.2.4]
